Organism: Tilletia indica. Proteins placed by automatic annotation (unreviewed entries).

Sub-pathway: acetoacetate from (S)-3-hydroxy-3-methylglutaryl-CoA
Step 1 of 1: hydroxymethylglutaryl-CoA lyase (EC 4.1.3.4). Genes: A4X13_0g1532 (A0A177TMA7)
  (3S)-3-hydroxy-3-methylglutaryl-CoA = acetoacetate + acetyl-CoA [RHEA:24404]

Pathway: (S)-3-hydroxy-3-methylglutaryl-CoA degradation (metabolic intermediate metabolism) in Tilletia indica.
